One subsystem of EMBL GEMs Flexithrix dorotheae DSM 6795, a genome-scale metabolic model of Flexithrix dorotheae DSM 6795: 11 reactions and 11 genes.
The model file names no subsystems; reactions are grouped by the subsystem or pathway that their identifiers have in BiGG, VMH, KEGG or MetaCyc, so a group may be only a fragment of its pathway.

1. Dihydrofolate reductase
   7,8-Dihydrofolate + NADP+ <-> NADPH + Folate  (cytosol)
   Genes: WP_020533409.1

2. Glycolaldehyde dehydrogenase, EC 1.2.1.21
   Glycolaldehyde + H2O + NAD+ -> Glycolate + 2 H+ + NADH  (cytosol)
   Genes: WP_020528203.1 or WP_020530276.1 or WP_020533154.1

3. 2-amino-4-hydroxy-6-hydroxymethyldihydropteridine diphosphokinase
   ATP + 2 Amino 4 hydroxy 6 hydroxymethyl 7 8 dihydropteridine -> AMP + H+ + 2 Amino 4 hydroxy 6 hydroxymethyl 7 8 dihydropteridine diphosphate  (cytosol)
   Genes: WP_020527449.1

4. Dihydropteroate synthase, EC 2.5.1.15
   4-Aminobenzoate + 2 Amino 4 hydroxy 6 hydroxymethyl 7 8 dihydropteridine diphosphate -> Dihydropteroate + Diphosphate  (cytosol)
   Genes: WP_020527449.1 or WP_020532747.1

5. Methylenetetrahydrofolate dehydrogenase (NADP), EC 1.5.1.5
   5,10-Methylenetetrahydrofolate + NADP+ <-> 5,10-Methenyltetrahydrofolate + NADPH  (cytosol)
   Genes: WP_020530736.1

6. Methenyltetrahydrofolate cyclohydrolase, EC 3.5.4.9
   H2O + 5,10-Methenyltetrahydrofolate <-> 10-Formyltetrahydrofolate + H+  (cytosol)
   Genes: WP_020530736.1

7. Formyltetrahydrofolate deformylase, EC 3.5.1.10
   10-Formyltetrahydrofolate + H2O -> Formate + H+ + 5,6,7,8-Tetrahydrofolate  (cytosol)
   Genes: WP_020532819.1

8. Formate-tetrahydrofolate ligase, EC 6.3.4.3
   ATP + Formate + 5,6,7,8-Tetrahydrofolate -> 10-Formyltetrahydrofolate + ADP + Phosphate  (cytosol)
   Genes: WP_020530736.1

9. Tetrahydrofolate aminomethyltransferase, EC 2.1.2.10
   H2O + 5,10-Methenyltetrahydrofolate -> 5-Formyltetrahydrofolate + H+  (cytosol)
   Genes: WP_085948280.1

10. 5 formethyltetrahydrofolate cyclo ligase, EC 6.3.3.2
   5-Formyltetrahydrofolate + ATP -> ADP + 5,10-Methenyltetrahydrofolate + Phosphate  (cytosol)
   Genes: WP_020526837.1

11. 5 10 methylenetetrahydrofolatereductase  NADPH, EC 1.5.1.20
   2 H+ + 5,10-Methylenetetrahydrofolate + NADPH -> 5-Methyltetrahydrofolate + NADP+  (cytosol)
   Genes: WP_020526432.1

Subsystem: Folate Metabolism